Secondary metabolism

Organism: Malus domestica
Source: Plant Reactome R-MDO-2744344; GO: secondary metabolite biosynthetic process (GO:0044550)

Inferred computationally, by protein orthology, from the curated rice pathway; names of forms and residue numbers follow that pathway's proteins.

Part of: Metabolism and regulation
Contains the pathways:
- 13-LOX and 13-HPL pathway
- Anthocyanin biosynthesis (delphinidin 3-O-glucoside)
- Anthocyanin biosynthesis (pelargonidin 3-O-glucoside, cyanidin 3-O-glucoside)
- Carotenoid biosynthesis
- Coumarin biosynthesis (via 2-coumarate)
- Divinyl ether biosynthesis II (13-LOX)
- Ent-kaurene biosynthesis
- Flavonoid biosynthesis
- Galactosylcyclitol biosynthesis
- Geranylgeranyldiphosphate biosynthesis II (plastidic)
- Hydroxycinnamic acid serotonin amides biosynthesis
- Kievitone biosynthesis
- Lactucaxanthin biosynthesis
- Leucodelphinidin biosynthesis
- Leucopelargonidin and leucocyanidin biosynthesis
- Linear furanocoumarin biosynthesis
- Lycopene catabolism
- Maackiain biosynthesis
- Medicarpin biosynthesis
- Mevalonate pathway
- Momilactone biosynthesis
- Monoterpene biosynthesis
- Oleoresin monoterpene volatiles biosynthesis
- Oleoresin sesquiterpene volatiles biosynthesis
- Oryzalexin A-F biosynthesis
- Oryzalexin S biosynthesis
- Oryzalide A biosynthesis
- Phaseic acid biosynthesis
- Phenylpropanoid biosynthesis, initial reactions
- Phenylpropanoid biosynthesis
- Phytic acid biosynthesis
- Phytocassane biosynthesis
- Phytyl-PP biosynthesis
- Polyisoprenoid biosynthesis
- Salicylate biosynthesis
- Secologanin and strictosidine biosynthesis
- Sterol biosynthesis
- Suberin biosynthesis
- Tricin biosynthesis
- UDP-N-acetylgalactosamine biosynthesis
- Wighteone and luteone biosynthesis

Genes (sub-pathways included) (156): 4CL1, 4CL4, ANS, KS, LOC103400423, LOC103400454, LOC103401379, LOC103402429, LOC103403091, LOC103403679, LOC103405591, LOC103406991, LOC103407925, LOC103412133, LOC103414031, LOC103418091, LOC103418631, LOC103418814, LOC103419282, LOC103420171, LOC103420566, LOC103420816, LOC103422031, LOC103422491, LOC103424487, LOC103424544, LOC103424888, LOC103425085, LOC103425389, LOC103427372, LOC103428182, LOC103429985, LOC103430265, LOC103431546, LOC103432715, LOC103432740, LOC103433195, LOC103433255, LOC103433961, LOC103434428, LOC103434797, LOC103435028, LOC103435182, LOC103436113, LOC103436308, LOC103437319, LOC103437824, LOC103437875, LOC103438060, LOC103438422, LOC103438772, LOC103440010, LOC103440234, LOC103440390, LOC103440394, LOC103440471, LOC103440652, LOC103443342, LOC103443992, LOC103444252, LOC103444755, LOC103444865, LOC103444921, LOC103445128, LOC103446404, LOC103446821, LOC103447265, LOC103448183, LOC103448353, LOC103448906, LOC103450046, LOC103450949, LOC103452509, LOC103453787, LOC103455059, LOC103455413, LOC103455710, LOC103456225, LOC103456328, LOC108169858, LOC114819566, LOC114820472, LOC114824347, LOC114824777, LOC114825931, LOC139195306, LOX2b, LOX5a, MD02G0113000, MD02G0116100, MD02G0213000, MD02G0258300, MD02G0264900, MD02G0265200, MD03G0000500, MD03G0028200, MD03G0042200, MD03G0042300, MD03G0042400, MD03G0042600, MD03G0101000, MD03G0130900, MD03G0216300, MD03G0216400, MD04G0177100, MD04G0184800, MD04G0190200, MD05G0074300, MD05G0119100, MD05G0304800, MD06G0009400, MD06G0030800, MD06G0053300, MD06G0103600, MD06G0116800, MD06G0155200, MD07G0002600, MD07G0009000, MD08G0024300, MD08G0024400, MD08G0202400, MD09G0029900, MD09G0112200, MD10G0061200, MD10G0181600, MD10G0214900, MD10G0215100, MD10G0226200, MD10G0290400, MD11G0030600, MD11G0090000, MD11G0090100, MD11G0139800, MD11G0231900, MD12G0016700, MD12G0138900, MD12G0199100, MD13G0046600, MD13G0224400, MD14G0014000, MD14G0085300, MD14G0172100, MD15G0005500, MD15G0200600, MD15G0216300, MD15G0304100, MD15G0307300, MD16G0177100, MD16G0227600, MD17G0030700, MD17G0103200, MD17G0139100, MD17G0142900, MD17G0146000, PhR3, TDC3